Organism: Thioclava pacifica DSM 10166. Proteins placed by automatic annotation (unreviewed entries).

Member: pyruvate, water dikinase (EC 2.7.9.2). Genes: TP2_13375 (A0A074J5G9)
  pyruvate + ATP + H2O = phosphoenolpyruvate + AMP + phosphate + 2 H(+) [RHEA:11364]
Member: glucose-6-phosphate isomerase (EC 5.3.1.9). Genes: pgi (TP2_16140, A0A074JHS4)
  alpha-D-glucose 6-phosphate = beta-D-fructose 6-phosphate [RHEA:11816]
Member: triose-phosphate isomerase (EC 5.3.1.1). Genes: tpiA (TP2_10325, A0A074J7K8)
  D-glyceraldehyde 3-phosphate = dihydroxyacetone phosphate [RHEA:18585]
Member: phosphoenolpyruvate carboxykinase (ATP) (EC 4.1.1.49). Genes: pckA (TP2_06835, A0A074J7X4)
  oxaloacetate + ATP = phosphoenolpyruvate + ADP + CO2 [RHEA:18617]
Member: pyruvate carboxylase (EC 6.4.1.1). Genes: TP2_12370 (A0A074JP97)
  hydrogencarbonate + pyruvate + ATP = oxaloacetate + ADP + phosphate + H(+) [RHEA:20844]

Pathway: gluconeogenesis (carbohydrate biosynthesis) in Thioclava pacifica DSM 10166.
